Mitochondrial protein degradation

Organism: Rattus norvegicus
Source: Reactome R-RNO-9837999; GO: mitochondrial protein catabolic process (GO:0035694)

Inferred computationally, by protein orthology, from the curated human pathway; names of forms and residue numbers follow that pathway's proteins.

Evidence (PubMed): 33971087, 30205651, 32475470, 35245501, 18174901, 33662258, 34446368, 30670467, 31377246, 32087062, 33093673, 32075415, 29451229, 32325699, 33453058

Part of: Metabolism of proteins

Steps, following the curated links (steps without a link are placed after those that make their inputs):

1. PRKACA phosphorylates TFAM in the mitochondrial matrix
Reaction: 4 ATP + TFAM => phospho-Tfam + 4 ADP
Takes place in: mitochondrial matrix
Catalysed by: PRKACA, cAMP-dependent protein kinase activity (EC 2.7.11.11)
Where:
  phospho-Tfam: with O-phospho-L-serine at 55, O-phospho-L-serine at 56, O-phospho-L-serine at 61, O-phospho-L-serine at 160
Evidence (PubMed): 23201127
Leads to: step 2

2. LONP1 binds mitochondrial matrix proteins
Reaction: LONP1 hexamer [mitochondrial matrix] + Substrate of LONP1 (mitochondrial matrix) [mitochondrial inner membrane] => LONP1:substrate protein (mitochondrial matrix) [mitochondrial matrix]
Where:
  LONP1 hexamer = complex of 6 LONP1
  Substrate of LONP1 (mitochondrial matrix) = any of ACAD8, ACADSB(52-432) (Acadsb), ACAT1(35-427) (Acat1), ACO2, Homologues of ACOT2, Aldh1b1, ALDH2, ARG2, Atp5f1a, Atp5f1b, Atp5f1c, CS, DBT, ECH1, ECI1, FECH, FH, GLUD1, HADH, HMGCS2, Hsd17b10, HSPA9, HSPD1, IARS2, MDH2 {palmitoylated-L-cysteine at 138}, ME2, MRPL12, MRPL32(188--1), MRPS2, MRPS10, NADK2, NDUFS1, OGDH, OXCT1, OXSM, PCCB, PDHB, TWNK, PDK1, PMPCA, SSBP1, STAR, phospho-Tfam
  Homologues of ACOT2 = any of Acot3(1-483), Acot5, ACOT2, Acot1
  LONP1:substrate protein (mitochondrial matrix) = complex of LONP1 hexamer, Substrate of LONP1 (mitochondrial matrix)
Evidence (PubMed): 30061372, 15870080, 36629048, 35870450, 12198491, 23201127, 17579211, 28377575, 33637676, 12958217, 2938257, 27041592
Leads to: step 3

3. LONP1 degrades mitochondrial matrix proteins
Reaction: ATP + H2O + LONP1:substrate protein (mitochondrial matrix) => Pi + LONP1 hexamer + ADP
Takes place in: mitochondrial matrix
Catalysed by: LONP1:substrate protein (mitochondrial matrix), ATP-dependent peptidase activity (active unit: LONP1)
Evidence (PubMed): 31923470, 15870080, 36629048, 12198491, 34050165, 28377575, 25808063, 24520911, 25574826, 30120231, 35870450, 23201127, 33637676, 33431889, 34400774

4. LONP1 binds mitochondrial inner membrane proteins
Reaction: LONP1 hexamer [mitochondrial matrix] + Substrate of LONP1 (mitochondrial inner membrane) [mitochondrial inner membrane] => LONP1:substrate protein (mitochondrial inner membrane) [mitochondrial matrix]
Where:
  Substrate of LONP1 (mitochondrial inner membrane) = any of ATP5PD, ATP5PF, ATP5MG, ATP5PO, COX5B, LDHD(?-507), A0A8I5ZKJ3, NDUFV1, NDUFV3, PXLP-K280-SHMT2, Slc25a5, UQCRC2, UQCRQ, ALDH18A1-1
  PXLP-K280-SHMT2: with N6-pyridoxal phosphate-L-lysine at 280
  LONP1:substrate protein (mitochondrial inner membrane) = complex of LONP1 hexamer, Substrate of LONP1 (mitochondrial inner membrane)
Evidence (PubMed): 15870080, 35870450, 34050165, 33637676, 2938257, 27041592
Leads to: step 5

5. LONP1 degrades mitochondrial inner membrane proteins
Reaction: ATP + H2O + LONP1:substrate protein (mitochondrial inner membrane) => Pi + LONP1 hexamer + ADP
Takes place in: mitochondrial matrix
Catalysed by: LONP1:substrate protein (mitochondrial inner membrane), ATP-dependent peptidase activity (active unit: LONP1)
Evidence (PubMed): 30120231, 15870080, 35870450, 33637676, 24520911

6. AFG3L2 binds mitochondrial inner membrane proteins
Reaction: AFG3L2:Zn2+ hexamer + Substrate of AFG3L2 (mitochondrial inner membrane) => AFG3L2:substrate protein (mitochondrial inner membrane)
Takes place in: mitochondrial inner membrane
Where:
  AFG3L2:Zn2+ hexamer = complex of 6 AFG3L2:Zn2+
  AFG3L2:Zn2+ = complex of AFG3L2, Zn2+
  Substrate of AFG3L2 (mitochondrial inner membrane) = any of COX5A, nascent MT-CO1 (COX1), Mt-atp6 (ATP6)
  AFG3L2:substrate protein (mitochondrial inner membrane) = complex of AFG3L2:Zn2+ hexamer, Substrate of AFG3L2 (mitochondrial inner membrane)
Evidence (PubMed): 30544562, 26504172, 31327635, 29932645, 14623864
Leads to: step 7

7. AFG3L2 degrades mitochondrial inner membrane proteins
Reaction: H2O [mitochondrial matrix] + ATP [mitochondrial matrix] + AFG3L2:substrate protein (mitochondrial inner membrane) [mitochondrial inner membrane] => Pi [mitochondrial matrix] + AFG3L2:Zn2+ hexamer [mitochondrial inner membrane] + ADP [mitochondrial matrix]
Catalysed by: AFG3L2:substrate protein (mitochondrial inner membrane) [mitochondrial inner membrane], ATP-dependent peptidase activity (active unit: AFG3L2:Zn2+)
Evidence (PubMed): 30544562, 17101804, 26504172, 31327635, 29932645

8. AFG3L2 binds mitochondrial matrix proteins
Reaction: Substrate of AFG3L2 (mitochondrial matrix) [mitochondrial matrix] + AFG3L2:Zn2+ hexamer [mitochondrial inner membrane] => AFG3L2:substrate protein (mitochondrial matrix) [mitochondrial inner membrane]
Where:
  Substrate of AFG3L2 (mitochondrial matrix) = any of Atp5f1a, STAR, MRPL32(188--1)
  AFG3L2:substrate protein (mitochondrial matrix) = complex of Substrate of AFG3L2 (mitochondrial matrix), AFG3L2:Zn2+ hexamer
Evidence (PubMed): 30544562, 30910913, 24422629, 17101804, 31327635, 29932645, 14623864
Leads to: step 9

9. AFG3L2 degrades mitochondrial matrix proteins
Reaction: ATP [mitochondrial matrix] + H2O [mitochondrial matrix] + AFG3L2:substrate protein (mitochondrial matrix) [mitochondrial inner membrane] => Pi [mitochondrial matrix] + AFG3L2:Zn2+ hexamer [mitochondrial inner membrane] + ADP [mitochondrial matrix]
Catalysed by: AFG3L2:substrate protein (mitochondrial matrix) [mitochondrial inner membrane], ATP-dependent peptidase activity (active unit: AFG3L2:Zn2+)
Evidence (PubMed): 30544562, 24422629, 17101804, 31327635, 29932645, 14623864

10. HTRA2 binds NDUFA13 (GRIM-19)
Reaction: HTRA2 trimer [mitochondrial intermembrane space] + Ndufa13 (Yjefn3)(2-144) [mitochondrial inner membrane] => HTRA2:NDUFA13 [mitochondrial inner membrane]
Where:
  HTRA2 trimer = complex of 3 HTRA2
  HTRA2:NDUFA13 = complex of HTRA2 trimer, Ndufa13 (Yjefn3)(2-144)
Evidence (PubMed): 33650635, 17297443
Leads to: step 11

11. HTRA2 degrades NDUFA13 (GRIM-19)
Reaction: HTRA2:NDUFA13 [mitochondrial inner membrane] + H2O [mitochondrial intermembrane space] => Ndufa13 (Yjefn3)(41-49) [mitochondrial inner membrane] + HTRA2 trimer [mitochondrial intermembrane space] + Ndufa13 (Yjefn3)(20-40) [mitochondrial inner membrane] + Ndufa13 (Yjefn3)(69-99) [mitochondrial inner membrane] + Ndufa13 (Yjefn3)(2-19) [mitochondrial inner membrane] + Ndufa13 (Yjefn3)(50-68) [mitochondrial inner membrane] + Ndufa13 (Yjefn3)(100-108) [mitochondrial inner membrane] + Ndufa13 (Yjefn3)(109-144) [mitochondrial inner membrane]
Catalysed by: HTRA2:NDUFA13 [mitochondrial inner membrane], serine-type peptidase activity (active unit: HTRA2)
Evidence (PubMed): 33650635, 17297443, 35187085

12. HTRA2 degrades APP (Amyloid-beta precursor protein)
Reaction: APP(18-695) [mitochondrial inner membrane] + H2O [mitochondrial intermembrane space] => APP (535-695) (App) [cytosol]
Catalysed by: HTRA2 trimer [mitochondrial intermembrane space], serine-type peptidase activity
Evidence (PubMed): 15036614, 12695498, 16968707

13. AFG3L2:SPG7 binds SMDT1 (EMRE)
Reaction: AFG3L2:Zn2+:SPG7:Zn2+ heterohexamer + A0A8I6ASM9(53-107) => AFG3L2:SPG7:SMDT1
Takes place in: mitochondrial inner membrane
Where:
  AFG3L2:Zn2+:SPG7:Zn2+ heterohexamer = complex of 3 AFG3L2:Zn2+, 3 SPG7:Zn2+
  SPG7:Zn2+ = complex of SPG7, Zn2+
  AFG3L2:SPG7:SMDT1 = complex of AFG3L2:Zn2+:SPG7:Zn2+ heterohexamer, A0A8I6ASM9(53-107)
Evidence (PubMed): 28396416, 19841671, 27642048, 17101804, 31327635, 14623864
Leads to: step 14

14. AFG3L2:SPG7 degrades SMDT1 (EMRE)
Reaction: ATP [mitochondrial matrix] + H2O [mitochondrial matrix] + AFG3L2:SPG7:SMDT1 [mitochondrial inner membrane] => AFG3L2:Zn2+:SPG7:Zn2+ heterohexamer [mitochondrial inner membrane] + Pi [mitochondrial matrix] + ADP [mitochondrial matrix]
Catalysed by: AFG3L2:SPG7:SMDT1 [mitochondrial inner membrane], ATP-dependent peptidase activity (active unit: AFG3L2:Zn2+, SPG7:Zn2+)
Evidence (PubMed): 28396416, 19841671, 27642048, 17101804, 31327635, 14623864

15. CLPXP binds mitochondrial matrix proteins
Reaction: Substrate of CLPXP (mitrochondrial matrix) [mitochondrial inner membrane] + CLPXP [mitochondrial matrix] => CLPXP:substrate protein (mitochondrial matrix) [mitochondrial matrix]
Where:
  Substrate of CLPXP (mitrochondrial matrix) = any of ACAD8, ACAT1(35-427) (Acat1), ACO2, Homologues of ACOT2, ALAS1:heme, Aldh1b1, ALDH2, ARG2, Atp5f1a, Atp5f1b, BDH1, CS, DLD, ECH1, ECI1, FECH, FH, HADH, HSPA9, HSPD1, IDH2, IDH3A, MDH2 {palmitoylated-L-cysteine at 138}, ME2, NDUFS1, NDUFS3, OGDH, OXCT1, OXSM, D4A5G8(31-390), PDHB, PDK1, SSBP1, SUCLG2, TFAM
  ALAS1:heme = complex of ALAS1, heme
  heme = ferroheme b(2-)
  CLPXP = complex of 12 CLPX, 14 CLPP
  CLPXP:substrate protein (mitochondrial matrix) = complex of Substrate of CLPXP (mitrochondrial matrix), CLPXP
Evidence (PubMed): 17925224, 34704252, 11923310, 27389535, 26058080, 21736903, 31056398, 34943861, 36611846, 34446368, 33637676, 27496948, 22710082, 16115876, 24915503, 37847329, 27797820
Leads to: step 16

16. CLPXP degrades mitochondrial matrix proteins
Reaction: CLPXP:substrate protein (mitochondrial matrix) + ATP + H2O => Pi + CLPXP + ADP
Takes place in: mitochondrial matrix
Catalysed by: CLPXP:substrate protein (mitochondrial matrix), ATP-dependent peptidase activity (active unit: CLPP)
Evidence (PubMed): 17925224, 20188671, 34338890, 26970254, 11923310, 27389535, 21736903, 31056398, 34943861, 23541340, 34446368, 33637676, 27496948, 22710082, 27426517, 16115876, 26721594, 24915503, 37847329, 15522782

Members (81): A0A8I5ZKJ3, A0A8I6ASM9, ATP6, Acad8, Acadsb, Acat1, Aco2, Acot1, Acot2, Acot3, Acot5, Afg3l2, Alas1, Aldh18a1, Aldh1b1, Aldh2, App, Arg2, Atp5f1a, Atp5f1b, Atp5f1c, Atp5mg, Atp5pd, Atp5pf, Atp5po, Bdh1, COX1, Clpp, Clpx, Cox5a, Cox5b, Cs, D4A5G8, Dbt, Dld, Ech1, Eci1, Fech, Fh, Glud1, Hadh, Hmgcs2, Hsd17b10, Hspa9, Hspd1, Htra2, Iars2, Idh2, Idh3a, Ldhd, Lonp1, Mdh2, Me2, Mrpl12, Mrpl32, Mrps10, Mrps2, Nadk2, Ndufs1, Ndufs3, Ndufv1, Ndufv3, Ogdh, Oxct1, Oxsm, Pccb, Pdhb, Pdk1, Pmpca, Prkaca, Shmt2, Slc25a5, Spg7, Ssbp1, Star, Suclg2, Tfam, Twnk, Uqcrc2, Uqcrq, Yjefn3